AGORA2 Campylobacter subantarcticus LMG 24377: Glutamate metabolism
Organism: Campylobacter subantarcticus LMG 24377
6 reactions and 5 genes.

1. 1-pyrroline-5-carboxylate dehydrogenase (P5CD), EC 1.5.1.12
   1-Pyrroline-5-carboxylate + 2 Water + Nicotinamide adenine dinucleotide => L-glutamate + proton + Nicotinamide adenine dinucleotide - reduced  (cytosol)
   Genes: CSUB8523_RS01895

2. Glutamine Synthetase (GLNS), EC 6.3.1.2
   ATP + L-glutamate + Ammonium => ADP + L-glutamine + proton + hydrogenphosphate  (cytosol)
   Genes: CSUB8523_RS06415

3. glutamate dehydrogenase (NADP) (GLUDy), EC 1.4.1.4
   L-glutamate + Water + Nicotinamide adenine dinucleotide phosphate <=> 2-Oxoglutarate + proton + Nicotinamide adenine dinucleotide phosphate - reduced + Ammonium  (cytosol)
   Genes: CSUB8523_RS07905

4. D-alanine transaminase (ALATA_D), EC 2.6.1.21
   2-Oxoglutarate + D-alanine <=> D-Glutamate + Pyruvate  (cytosol)
   Genes: CSUB8523_RS07275

5. glutamate racemase (GLUR), EC 5.1.1.3
   D-Glutamate <=> L-glutamate  (cytosol)
   Genes: CSUB8523_RS00415

6. 1-pyrroline-5-carboxylate dehydrogenase (PUTA3), EC 1.5.1.12
   L-Glutamate 5-semialdehyde + Water + Nicotinamide adenine dinucleotide => L-glutamate + 2 proton + Nicotinamide adenine dinucleotide - reduced  (cytosol)
   Genes: CSUB8523_RS01895

Genes: CSUB8523_RS07275, CSUB8523_RS06415, CSUB8523_RS07905, CSUB8523_RS00415, CSUB8523_RS01895